Organism: Achromobacter insuavis. Proteins placed by automatic annotation (unreviewed entries).

Sub-pathway: prephenate from chorismate
Step 1 of 1: chorismate mutase (EC 5.4.99.5); prephenate dehydratase (EC 4.2.1.51). Genes: pheA (LMG26845_03293, A0A6J5AJ46)
  chorismate = prephenate [RHEA:13897]
  prephenate + H(+) = 3-phenylpyruvate + CO2 + H2O [RHEA:21648]

Pathway: prephenate biosynthesis (metabolic intermediate biosynthesis) in Achromobacter insuavis.
